OPUNC09G04390 targets (part 3 of 7)
Oryza punctata, PlantRegMap

Method: promoter scan with the factor's binding motif, no further support

Genes with the motif in their promoter, continued:
OPUNC05G18500, EPlOPUG00000000991, OPUNC12G18160, OPUNC05G07560, OPUNC05G17830, OPUNC05G24310, OPUNC03G21090, OPUNC01G18390, OPUNC01G18380, OPUNC07G14510, OPUNC08G11090, OPUNC07G20800, OPUNC03G35920, OPUNC07G18010, OPUNC10G10980, OPUNC08G22060, OPUNC09G18210, OPUNC01G36370, OPUNC03G38420, OPUNC09G00240, OPUNC01G13210, OPUNC03G29420, OPUNC09G02940, OPUNC10G11160, OPUNC01G03670,
OPUNC01G04710, OPUNC05G11330, OPUNC08G08380, OPUNC06G13550, OPUNC12G08990, OPUNC03G36320, OPUNC02G05060, OPUNC03G17240, OPUNC01G05830, OPUNC04G16070, OPUNC02G10540, EPlOPUG00000003683, OPUNC03G05550, OPUNC08G06970, OPUNC04G27700, OPUNC11G15880, OPUNC09G03510, OPUNC01G05240, OPUNC01G16310, OPUNC05G24660, OPUNC02G21680, OPUNC03G31380, OPUNC01G42350, OPUNC03G32860, OPUNC04G20080,
OPUNC01G10770, OPUNC05G10010, OPUNC06G25400, OPUNC02G24930, OPUNC12G02490, OPUNC12G08290, OPUNC04G28290, OPUNC01G38200, OPUNC04G11510, OPUNC06G12160, OPUNC04G18900, OPUNC02G20690, OPUNC01G24620, OPUNC08G09270, OPUNC08G13040, OPUNC12G14600, OPUNC01G40510, OPUNC01G22820, OPUNC08G06890, OPUNC11G01110, OPUNC09G13840, OPUNC09G07160, OPUNC02G02280, OPUNC01G31410, OPUNC03G19870,
OPUNC03G37680, OPUNC12G06780, OPUNC05G21600, OPUNC02G25970, OPUNC08G05480, OPUNC03G09880, OPUNC03G22880, OPUNC02G31010, OPUNC11G11380, OPUNC04G09990, OPUNC04G28460, OPUNC12G07950, OPUNC01G01130, OPUNC04G26200, OPUNC09G18270, OPUNC08G19650, OPUNC02G09810, OPUNC09G03760, OPUNC01G41850, OPUNC04G03920, OPUNC12G03390, OPUNC01G33450, OPUNC09G17530, OPUNC10G13500, OPUNC01G23020,
OPUNC02G16330, OPUNC01G27390, OPUNC01G40260, OPUNC01G22620, OPUNC07G19730, OPUNC02G21980, OPUNC07G06600, OPUNC08G07980, OPUNC08G02880, OPUNC03G16500, OPUNC08G08200, OPUNC04G23530, OPUNC06G24370, OPUNC04G20910, OPUNC01G10380, OPUNC01G21990, OPUNC09G13270, OPUNC07G11230, OPUNC07G21880, OPUNC03G05860, OPUNC01G17630, OPUNC10G02340, OPUNC12G16170, OPUNC04G24400, OPUNC11G04770,
OPUNC02G18460, OPUNC03G33530, OPUNC05G09910, OPUNC01G26630, OPUNC05G17610, OPUNC02G06610, OPUNC05G24920, OPUNC07G19570, OPUNC07G23890, OPUNC08G06400, OPUNC01G14670, OPUNC01G17760, OPUNC10G01440, OPUNC02G34030, OPUNC10G05820, OPUNC07G04300, OPUNC06G21520, OPUNC05G16580, OPUNC06G25770, OPUNC09G07880, OPUNC04G23490, OPUNC10G03940, OPUNC06G07790, OPUNC05G01810, OPUNC04G22160,
OPUNC07G02600, OPUNC06G09570, OPUNC01G35450, OPUNC02G10490, EPlOPUG00000002775, OPUNC07G17700, OPUNC01G42600, OPUNC05G04180, OPUNC01G00280, OPUNC12G17310, OPUNC05G05760, OPUNC05G19610, OPUNC05G02440, OPUNC02G02680, OPUNC01G09490, OPUNC04G11150, OPUNC07G21430, OPUNC11G14620, OPUNC11G13500, EPlOPUG00000003247, OPUNC02G25590, OPUNC03G18210, OPUNC05G10580, OPUNC06G15730, OPUNC01G39920,
OPUNC01G39200, OPUNC05G23030, OPUNC10G12550, OPUNC01G35100, OPUNC07G02310, OPUNC10G00280, OPUNC11G00640, OPUNC04G21170, OPUNC02G31870, OPUNC03G34010, OPUNC01G10310, OPUNC02G05710, OPUNC11G11370, OPUNC12G15450, OPUNC01G28870, OPUNC05G03100, OPUNC09G14010, OPUNC04G04520, OPUNC02G08340, OPUNC10G13060, OPUNC02G35650, OPUNC04G24830, OPUNC10G06780, OPUNC04G03000, OPUNC12G16490,
OPUNC02G25760, OPUNC08G14640, OPUNC09G14590, OPUNC06G21100, OPUNC03G13460, OPUNC03G09890, OPUNC04G12170, OPUNC05G05130, OPUNC09G03800, EPlOPUG00000000616, OPUNC07G22650, OPUNC09G15360, OPUNC12G10080, OPUNC11G11610, OPUNC07G16290, OPUNC07G03060, OPUNC09G16700, OPUNC09G08790, OPUNC01G34180, OPUNC06G21310, OPUNC03G18580, OPUNC07G03370, OPUNC10G09620, EPlOPUG00000000021, OPUNC03G11960,
OPUNC04G13250, OPUNC11G09540, OPUNC02G23030, OPUNC03G35360, OPUNC03G15420, OPUNC09G02040, OPUNC05G01770, OPUNC12G08530, OPUNC12G15880, OPUNC06G18410, OPUNC03G01650, OPUNC06G14720, OPUNC02G26510, OPUNC04G22990, OPUNC06G04780, OPUNC07G02380, OPUNC07G18310, OPUNC03G15040, OPUNC11G08590, OPUNC04G10000, EPlOPUG00000003221, OPUNC12G07900, OPUNC10G10670, OPUNC03G06620, OPUNC03G22890,
OPUNC09G08420, EPlOPUG00000005114, OPUNC01G02760, OPUNC07G12490, OPUNC08G16460, OPUNC07G08370, OPUNC01G44240, OPUNC05G23940, OPUNC01G15230, OPUNC02G16810, OPUNC02G17630, OPUNC10G13360, OPUNC05G05080, OPUNC03G12940, OPUNC04G15340, OPUNC11G16370, OPUNC01G31220, OPUNC09G09170, OPUNC01G01240, OPUNC04G07710, OPUNC06G21170, OPUNC02G26320, OPUNC10G14200, OPUNC02G05400, OPUNC12G15110,
OPUNC01G00760, OPUNC10G16810, OPUNC02G10920, OPUNC09G14280, OPUNC10G07820, OPUNC05G20420, OPUNC03G24610, OPUNC01G26210, OPUNC03G06130, OPUNC08G17010, EPlOPUG00000003237, OPUNC09G16920, OPUNC09G17270, OPUNC10G03560, OPUNC03G33600, OPUNC09G17320, OPUNC04G24930, OPUNC02G35190, OPUNC11G07180, OPUNC01G11210, OPUNC03G12680, OPUNC12G04050, OPUNC10G09330, OPUNC09G18460, OPUNC05G15730,
OPUNC01G32260, EPlOPUG00000004342, OPUNC05G14810, OPUNC10G12370, OPUNC03G01610, OPUNC04G14620, OPUNC07G13040, OPUNC04G16030, OPUNC03G11230, OPUNC02G18830, OPUNC10G01940, OPUNC01G44450, OPUNC06G16650, OPUNC09G12320, OPUNC12G15780, OPUNC02G01790, OPUNC04G18290, OPUNC03G15490, OPUNC01G14130, OPUNC08G18290, OPUNC01G41070, OPUNC06G25900, OPUNC12G10070, OPUNC01G05470, OPUNC07G21630,
OPUNC02G28230, OPUNC11G06660, OPUNC11G12650, OPUNC09G14240, OPUNC06G07000, OPUNC11G19000, OPUNC09G05810, OPUNC06G13230, OPUNC01G21550, OPUNC08G05850, OPUNC05G07760, OPUNC06G17400, OPUNC10G06120, OPUNC02G14680, OPUNC12G12360, OPUNC09G11360, OPUNC03G12870, OPUNC01G23820, OPUNC02G09760, OPUNC06G10010, OPUNC10G18170, OPUNC02G05780, OPUNC05G19240, OPUNC01G20300, OPUNC02G29660,
OPUNC07G06100, OPUNC07G00740, OPUNC09G13780, OPUNC07G20140, OPUNC12G15660, OPUNC02G05590, OPUNC05G05030, EPlOPUG00000000198, OPUNC10G15060, OPUNC01G05170, OPUNC01G20220, OPUNC02G07170, OPUNC04G06340, OPUNC02G20240, OPUNC08G13130, OPUNC04G20710, OPUNC01G14000, OPUNC05G01130, OPUNC01G10190, OPUNC04G11600, OPUNC01G21860, OPUNC02G10090, OPUNC07G05000, OPUNC02G31140, OPUNC07G08580,
OPUNC08G03350, OPUNC01G16680, OPUNC01G12920, OPUNC04G18150, OPUNC03G18270, OPUNC03G13940, OPUNC06G04610, OPUNC09G08510, OPUNC03G30170, OPUNC12G08150, OPUNC03G11630, OPUNC01G18710, OPUNC01G22610, OPUNC12G07790, OPUNC03G07730, OPUNC01G04320, OPUNC12G09740, OPUNC10G06980, OPUNC04G26760, OPUNC09G06940, OPUNC08G02330, OPUNC08G05160, OPUNC01G31460, OPUNC07G18800, OPUNC07G19190,
OPUNC12G02240, OPUNC03G13090, OPUNC02G18950, OPUNC10G14600, OPUNC01G25810, OPUNC12G05190, OPUNC09G13210, OPUNC08G06180, OPUNC01G02620, OPUNC02G01540, OPUNC07G03890, OPUNC06G21370, OPUNC11G03970, OPUNC07G02810, OPUNC10G08120, OPUNC04G09560, EPlOPUG00000004091, OPUNC04G14040, OPUNC06G16510, OPUNC06G07340, OPUNC10G11130, OPUNC07G10090, OPUNC01G26610, OPUNC06G07140, OPUNC12G17670,
OPUNC09G09360, OPUNC04G07980, OPUNC04G00190, OPUNC02G32600, OPUNC07G05810, OPUNC02G33530, OPUNC02G18630, OPUNC01G16130, OPUNC02G31690, OPUNC03G13720, OPUNC12G18640, OPUNC01G08750, orp1, OPUNC03G37160, OPUNC02G30910, OPUNC06G12560, OPUNC05G08300, OPUNC07G14470, OPUNC05G21660, OPUNC02G15730, OPUNC10G03650, OPUNC09G10660, OPUNC12G18380, OPUNC06G04870, OPUNC04G05510,
OPUNC01G28430, OPUNC02G05870, OPUNC01G15360, OPUNC12G07960, OPUNC07G19940, OPUNC01G13230, OPUNC02G00780, OPUNC04G26570, OPUNC10G09130, OPUNC02G33480, OPUNC05G17090, OPUNC08G13640, OPUNC01G43080, OPUNC02G24080, OPUNC05G15350, OPUNC01G10740, EPlOPUG00000000378, OPUNC07G06480, OPUNC08G14440, OPUNC05G04020, OPUNC07G20150, OPUNC01G22860, OPUNC02G34350, EPlOPUG00000005148, OPUNC09G15710,
OPUNC07G13620, OPUNC12G15150, OPUNC03G37360, OPUNC05G16210, OPUNC09G04740, OPUNC11G08150, OPUNC06G15560, OPUNC07G18130, OPUNC06G06230, OPUNC03G32310, OPUNC01G08950, OPUNC07G02100, OPUNC03G19960, OPUNC09G01720, EPlOPUG00000003375, OPUNC01G20110, OPUNC03G03680, OPUNC01G10030, OPUNC07G22920, OPUNC12G09750, OPUNC02G18880, OPUNC07G13350, EPlOPUG00000001323, OPUNC11G13670, OPUNC09G11590,
OPUNC10G09930, OPUNC02G17410, OPUNC05G17750, OPUNC03G05270, OPUNC02G04300, OPUNC02G17080, OPUNC03G15480, OPUNC02G13070, OPUNC02G10570, OPUNC03G22670, OPUNC10G02130, OPUNC07G01220, OPUNC06G15680, OPUNC07G03170, OPUNC06G20790, EPlOPUG00000002940, OPUNC01G16240, OPUNC03G22620, OPUNC01G36520, OPUNC07G22010, OPUNC04G21990, OPUNC07G07170, OPUNC04G13140, OPUNC08G01230, OPUNC05G11260,
OPUNC12G16290, OPUNC01G07140, OPUNC07G09480, OPUNC07G04340, OPUNC03G21030, OPUNC01G02880, OPUNC12G15430, OPUNC07G17040, OPUNC03G29300, OPUNC06G24080, OPUNC08G02090, OPUNC07G13170, OPUNC04G20220, EIF6, OPUNC02G09600, OPUNC03G16210, OPUNC03G38770, OPUNC07G03800, OPUNC03G09760, EPlOPUG00000003483, OPUNC02G21040, OPUNC06G21720, OPUNC03G31080, OPUNC09G03750, OPUNC02G01940,
OPUNC05G11140, OPUNC05G19560, OPUNC08G13950, OPUNC12G13220, OPUNC03G28230, OPUNC07G10040, OPUNC06G07830, OPUNC11G03840, OPUNC06G05180, OPUNC03G07530, OPUNC03G13480, OPUNC02G07610, OPUNC11G14720, OPUNC05G07850, OPUNC03G30220, EPlOPUG00000000062, OPUNC07G25610, OPUNC05G00270, OPUNC11G14540, OPUNC02G26640, OPUNC09G14930, OPUNC05G07840, OPUNC02G34770, OPUNC01G18840, OPUNC08G03860,
OPUNC07G14030, OPUNC09G11000, OPUNC01G38900, OPUNC03G25970, OPUNC12G14170, OPUNC09G17810, OPUNC03G35030, OPUNC01G42940, OPUNC03G02150, OPUNC10G07370, OPUNC05G03470, OPUNC07G21050, OPUNC08G12230, OPUNC03G33910, OPUNC06G21620, OPUNC03G07110, OPUNC04G04260, OPUNC05G03550, OPUNC02G21310, OPUNC07G18890, OPUNC02G00950, OPUNC07G25050, OPUNC06G07550, OPUNC02G30630, OPUNC04G13280,
OPUNC01G20040, OPUNC09G02060, OPUNC03G07060, EPlOPUG00000002113, OPUNC06G01820, OPUNC06G09300, OPUNC01G01330, OPUNC11G06960, OPUNC02G24550, OPUNC05G17180, OPUNC01G42300, OPUNC05G04120, EPlOPUG00000000536, OPUNC06G09770, OPUNC05G05250, OPUNC11G18260, OPUNC06G09540, OPUNC01G39180, OPUNC02G29630, OPUNC01G33310, OPUNC02G29460, OPUNC05G00800, OPUNC08G01730, OPUNC02G28100, OPUNC09G17210,
OPUNC08G12150, OPUNC05G17280, OPUNC03G31440, OPUNC02G23450, GATA, OPUNC07G08990, OPUNC03G27480, OPUNC03G17340, OPUNC01G38100, OPUNC01G03970, OPUNC09G12460, OPUNC03G18800, OPUNC08G02960, OPUNC12G05110, OPUNC04G14330, OPUNC05G16250, OPUNC04G16040, OPUNC02G10960, OPUNC05G23260, OPUNC02G18410, OPUNC06G19010, OPUNC10G03190, OPUNC07G02860, OPUNC08G16300, OPUNC02G09170,
OPUNC08G15470, OPUNC02G19110, OPUNC10G16870, OPUNC04G22390, OPUNC11G15310, OPUNC01G25300, OPUNC05G06190, OPUNC07G06880, OPUNC10G13590, OPUNC01G00810, OPUNC02G32680, OPUNC03G33610, OPUNC01G33440, OPUNC06G02300, OPUNC12G15120, OPUNC11G08780, OPUNC05G17860, OPUNC03G36420, OPUNC04G02610, OPUNC08G03150, OPUNC07G07620, OPUNC04G01380, EPlOPUG00000003123, OPUNC06G06580, OPUNC12G05400,
OPUNC03G03800, OPUNC03G36890, OPUNC07G07140, OPUNC08G01150, OPUNC03G12010, OPUNC02G07010, OPUNC07G00290, OPUNC04G08780, OPUNC11G18330, OPUNC01G18190, OPUNC11G07970, OPUNC03G33040, OPUNC10G13260, OPUNC08G17640, OPUNC08G06410, OPUNC05G16030, OPUNC03G00960, OPUNC02G16490, OPUNC07G19950, OPUNC01G12870, OPUNC01G16990, OPUNC04G15660, OPUNC07G14980, OPUNC02G31370, OPUNC12G15520,
OPUNC07G19080, OPUNC08G08570, OPUNC07G17790, OPUNC05G05540, OPUNC05G24330, OPUNC01G44870, OPUNC08G05900, OPUNC01G15320, OPUNC10G17840, OPUNC01G26810, OPUNC04G03100, OPUNC08G19680, OPUNC07G21040, OPUNC08G14520, OPUNC03G01600, OPUNC06G22510, OPUNC12G07710, OPUNC10G14120, OPUNC08G14710, OPUNC02G33340, OPUNC11G03180, OPUNC04G05600, EPlOPUG00000004199, OPUNC04G24920, OPUNC12G04200,
OPUNC02G13560, OPUNC02G04090, OPUNC05G00320, OPUNC06G21790, OPUNC01G06440, OPUNC08G04910, OPUNC06G13130, OPUNC06G09310, OPUNC08G10640, OPUNC04G04860, OPUNC07G05010, OPUNC02G26500, OPUNC04G20430, OPUNC01G18140, OPUNC03G33230, OPUNC11G10320, OPUNC09G12200, OPUNC03G33510, OPUNC04G27550, OPUNC09G12190, OPUNC05G25080, OPUNC12G09080, OPUNC03G01580, OPUNC03G15660, OPUNC07G21270,
OPUNC12G02790, OPUNC03G26770, OPUNC07G19160, OPUNC08G12460, OPUNC07G15400, OPUNC05G18650, OPUNC06G17360, OPUNC11G11210, OPUNC04G10270, OPUNC01G20930, OPUNC10G02280, OPUNC11G10540, OPUNC05G23000, OPUNC01G32370, OPUNC01G07760, OPUNC06G11210, OPUNC04G24860, OPUNC03G00740, OPUNC04G25260, OPUNC03G24630, OPUNC02G24780, OPUNC01G36780, OPUNC06G19040, OPUNC06G14130, OPUNC04G01410,
OPUNC06G14190, OPUNC02G22510, OPUNC11G02070, OPUNC12G02460, OPUNC02G21140, OPUNC10G13130, OPUNC07G25380, OPUNC03G29760, OPUNC11G13400, OPUNC07G19170, OPUNC03G29380, OPUNC04G15470, OPUNC08G17890, OPUNC03G31990, OPUNC03G05510, OPUNC02G12240, OPUNC07G05780, OPUNC04G04830, OPUNC01G36000, OPUNC12G02780, OPUNC11G18860, OPUNC03G30940, OPUNC04G11280, OPUNC01G17180, OPUNC03G02120,
OPUNC04G16600, OPUNC01G05520, OPUNC03G21110, OPUNC11G06040, OPUNC05G06260, OPUNC06G06760, OPUNC02G28540, OPUNC11G16780, EPlOPUG00000000598, OPUNC08G06340, OPUNC06G11170, OPUNC08G01940, OPUNC08G00340, OPUNC01G19430, OPUNC03G01950, OPUNC10G13710, OPUNC06G15800, OPUNC03G24700, OPUNC01G11460, OPUNC04G20680, OPUNC07G06070, OPUNC10G07420, OPUNC02G12990, OPUNC09G15920, OPUNC02G02120,
OPUNC03G34230, OPUNC03G14740, OPUNC06G18880, OPUNC03G16510, OPUNC03G31910, OPUNC08G15860, OPUNC11G13320, EPlOPUG00000000351, OPUNC02G27290, OPUNC06G21290, OPUNC11G13530, OPUNC11G02760, OPUNC08G18970, OPUNC05G15180, OPUNC02G07480, OPUNC08G00110, OPUNC03G33170, OPUNC08G18800, OPUNC01G44710, OPUNC10G12730, OPUNC03G27510, OPUNC02G16430, OPUNC08G18380, OPUNC06G04470, OPUNC11G17690,
OPUNC02G22350, OPUNC01G32060, OPUNC01G19420, OPUNC05G07900, OPUNC03G23700, OPUNC08G02420, OPUNC01G28550, OPUNC12G06720, OPUNC10G09380, OPUNC05G01740, OPUNC02G07160, OPUNC01G09190, OPUNC01G15940, OPUNC06G06730, EPlOPUG00000003275, OPUNC05G24340, OPUNC09G11410, OPUNC03G17000, OPUNC10G15660, OPUNC08G09380, OPUNC08G03480, OPUNC07G21970, OPUNC03G01040, OPUNC03G20940, OPUNC08G03730,
OPUNC02G31620, OPUNC05G03060, OPUNC11G11560, OPUNC07G21710, OPUNC03G04660, OPUNC09G01620, OPUNC01G28460, OPUNC09G14860, OPUNC03G36860, OPUNC07G06630, OPUNC02G00740, OPUNC03G29180, OPUNC07G18400, OPUNC04G21930, OPUNC12G15700, OPUNC09G14900, OPUNC07G23330, OPUNC02G16800, OPUNC01G02290, OPUNC01G33770, OPUNC01G17230, EPlOPUG00000003965, OPUNC05G21040, OPUNC10G13990, OPUNC01G34820,
OPUNC05G08410, OPUNC05G08050, OPUNC10G16800, OPUNC02G25690, OPUNC10G17160, OPUNC04G12630, OPUNC11G13230, OPUNC09G15690, OPUNC03G06740, OPUNC09G14260, OPUNC09G01850, OPUNC02G07230, OPUNC10G09490, OPUNC03G12550, OPUNC01G37820, OPUNC02G21000, EPlOPUG00000001758, OPUNC01G06080, OPUNC08G03300, OPUNC06G23130, OPUNC05G02950, OPUNC10G08220, OPUNC03G06530, OPUNC03G18090, OPUNC04G17910,
OPUNC06G03980, OPUNC10G13440, OPUNC03G33060, OPUNC01G08500, OPUNC03G26040, OPUNC07G00680, OPUNC05G19850, OPUNC02G02150, OPUNC07G21640, OPUNC10G12910, OPUNC01G40070, OPUNC03G24760, OPUNC05G19730, OPUNC02G20680, OPUNC05G22180, OPUNC06G20490, OPUNC02G09850, OPUNC03G04900, OPUNC04G09630, OPUNC06G16040, OPUNC04G21400, OPUNC02G27070, OPUNC04G26430, OPUNC03G03570, OPUNC06G05050,
OPUNC01G05500, OPUNC11G02980, OPUNC02G15770, OPUNC03G33750, OPUNC03G11300, OPUNC02G18590, EPlOPUG00000004833, OPUNC04G08200, OPUNC02G17980, OPUNC10G15510, OPUNC02G21840, OPUNC12G17320, OPUNC01G36290, OPUNC03G00490, OPUNC04G11170, OPUNC05G16910, OPUNC01G00350, OPUNC05G14520, OPUNC03G08440, OPUNC02G29620, OPUNC08G15050, OPUNC07G23600, OPUNC11G13570, OPUNC06G06080, OPUNC11G01850,
OPUNC05G06490, OPUNC07G01510, OPUNC01G10050, OPUNC02G08030, OPUNC03G04860, OPUNC01G35030, OPUNC02G09450, OPUNC12G03470, OPUNC07G04220, OPUNC02G04670, OPUNC07G09750, OPUNC05G08230, OPUNC08G05530, OPUNC11G18530, OPUNC01G09900, OPUNC06G03030, OPUNC06G09620, OPUNC01G09760, OPUNC07G22840, OPUNC02G12810, OPUNC04G20110, OPUNC05G04560, OPUNC01G23370, OPUNC06G09710, OPUNC01G43510,
OPUNC02G01240, OPUNC07G18790, OPUNC10G10520, OPUNC07G12150, OPUNC05G09220, OPUNC11G02440, OPUNC07G01050, OPUNC07G00300, OPUNC01G39430, OPUNC05G14080, OPUNC01G14080, EPlOPUG00000001096, OPUNC07G10920, OPUNC01G40690, OPUNC06G03910, OPUNC04G27080, OPUNC07G07750, OPUNC01G25470, OPUNC11G06140, OPUNC07G14410, OPUNC02G34220, OPUNC11G13910, OPUNC05G17210, OPUNC01G40620, OPUNC09G16760,
OPUNC08G04440, OPUNC04G25050, OPUNC04G17570, OPUNC05G03640, OPUNC01G42840, OPUNC08G16040, OPUNC06G20540, OPUNC09G15570, OPUNC01G16000, EPlOPUG00000003581, OPUNC06G06040, OPUNC06G06630, OPUNC03G32290, OPUNC01G29630, OPUNC07G20330, OPUNC01G30330, OPUNC12G03980, OPUNC05G02670, OPUNC08G13910, OPUNC11G02970, OPUNC02G17260, OPUNC03G08760, EPlOPUG00000003343, OPUNC08G06540, OPUNC02G23600,
OPUNC03G38470, OPUNC10G08890, OPUNC02G06280, OPUNC05G18420, OPUNC05G06380, OPUNC12G02430, EPlOPUG00000004532, OPUNC12G04470, OPUNC02G27940, OPUNC09G10470, OPUNC08G10680, OPUNC08G01810, OPUNC04G25610, OPUNC04G10940, OPUNC05G23060, OPUNC12G16430, OPUNC09G15900, OPUNC11G15440, OPUNC06G08860, OPUNC10G00500, OPUNC06G18190, OPUNC03G17840, OPUNC01G36940, OPUNC04G14190, OPUNC05G20100,
OPUNC03G00530, OPUNC03G37920, OPUNC09G02150, OPUNC01G03760, OPUNC02G20860, OPUNC10G09430, EPlOPUG00000004965, OPUNC05G22540, OPUNC12G17740, OPUNC12G13210, OPUNC08G08700, OPUNC04G14280, OPUNC04G25930, OPUNC01G10230, OPUNC04G01280, OPUNC07G13640, OPUNC12G11710, OPUNC05G01990, OPUNC02G21440, OPUNC02G12550, EPlOPUG00000004508, OPUNC07G06010, OPUNC04G02180, OPUNC03G07860, OPUNC08G20760,
OPUNC07G03950, OPUNC03G23980, LIP1P, OPUNC05G04200, OPUNC01G35430, OPUNC02G31460, OPUNC12G10240, OPUNC12G10480, OPUNC08G00250, OPUNC12G16050, OPUNC03G38200, OPUNC01G12550, OPUNC06G17940, OPUNC06G00310, OPUNC02G15120, OPUNC05G23750, OPUNC07G01310, OPUNC12G11430, EPlOPUG00000001364, OPUNC01G40830, OPUNC01G40680, OPUNC05G23830, OPUNC06G02790, OPUNC10G16950, OPUNC09G06350,
OPUNC09G13870, OPUNC06G01610, OPUNC03G08000, OPUNC03G00330, OPUNC03G34950, OPUNC12G07780, OPUNC09G06700, OPUNC03G25450, EPlOPUG00000005127, OPUNC02G28760, OPUNC04G15120, OPUNC04G09190, OPUNC11G05660, OPUNC08G16060, OPUNC07G14310, OPUNC01G36960, OPUNC02G13240, OPUNC01G31930, OPUNC01G27340, OPUNC01G06840, OPUNC03G32000, OPUNC01G01560, OPUNC08G13020, OPUNC01G39110, OPUNC09G15520,
OPUNC12G01890, OPUNC05G05050, OPUNC01G41280, OPUNC10G16320, OPUNC03G20050, OPUNC02G19670, OPUNC01G15110, EPlOPUG00000004822, OPUNC03G20430, OPUNC02G07460, OPUNC02G33660, OPUNC03G15750, OPUNC06G21320, OPUNC04G18640, OPUNC12G01610, OPUNC08G18170, OPUNC07G25370, OPUNC03G21600, OPUNC02G22450, OPUNC04G25070, OPUNC09G06890, OPUNC01G12860, OPUNC06G24410, OPUNC06G14560, OPUNC07G21100,
OPUNC12G02930, OPUNC10G04320, OPUNC08G15700, OPUNC02G15290, OPUNC01G05390, OPUNC05G00280, OPUNC01G01500, OPUNC05G19280, OPUNC06G16690, OPUNC05G05980, OPUNC05G18780, OPUNC05G11500, OPUNC07G19590, OPUNC03G23610, OPUNC04G11380, OPUNC03G25420, OPUNC03G18970, OPUNC03G03450, OPUNC08G20930, OPUNC05G14010, OPUNC01G39230, OPUNC06G21870, OPUNC08G09100, OPUNC01G22810, OPUNC07G13740,
OPUNC03G26480, OPUNC12G03080, OPUNC05G24130, OPUNC02G07870, OPUNC04G07630, OPUNC05G02040, OPUNC03G24830, OPUNC03G12750, OPUNC08G08540, OPUNC07G22530, OPUNC07G15740, OPUNC06G07960, OPUNC11G18910, OPUNC10G17950, OPUNC05G01830, OPUNC05G06960, OPUNC01G22600, OPUNC03G24000, OPUNC01G13440, OPUNC06G22440, OPUNC08G07730, OPUNC02G34200, OPUNC03G17940, OPUNC02G20970, EPlOPUG00000000053,
OPUNC06G12660, EPlOPUG00000000231, OPUNC02G04780, OPUNC05G07710, OPUNC04G02040, OPUNC02G34970, OPUNC11G11530, OPUNC03G13990, OPUNC02G01950, OPUNC02G06100, OPUNC05G12250, OPUNC10G05250, OPUNC08G02710, OPUNC08G04280, OPUNC03G03670, OPUNC01G13880, OPUNC11G15390, EPlOPUG00000004657, OPUNC04G25500, OPUNC01G10240, OPUNC03G07390, OPUNC05G24500, OPUNC12G15100, OPUNC02G24860, OPUNC01G15070,
OPUNC04G26480, OPUNC01G06090, EPlOPUG00000004246, OPUNC07G00200, OPUNC05G14840, OPUNC04G11300, OPUNC01G07240, OPUNC01G28340, OPUNC09G07970, OPUNC12G14640, OPUNC09G12660, OPUNC01G10830, OPUNC06G03440, OPUNC04G00760, OPUNC01G11190, OPUNC02G13540, OPUNC01G14600, OPUNC02G05040, OPUNC05G17820, OPUNC06G19090, OPUNC05G04650, OPUNC03G12210, OPUNC09G12560, OPUNC08G09890, OPUNC04G01040,
OPUNC04G08400, OPUNC03G06910, OPUNC01G05670, OPUNC03G25760, OPUNC03G32060, OPUNC11G14560, OPUNC03G27110, OPUNC07G18620, OPUNC01G06400, OPUNC01G40330, OPUNC03G32460, OPUNC07G11990, OPUNC10G13750, OPUNC02G05960, OPUNC05G06160, OPUNC07G00220, OPUNC06G09210, OPUNC06G05000, OPUNC06G22770, OPUNC01G36230, OPUNC03G23460, OPUNC08G16320, OPUNC04G26510, OPUNC05G08660, OPUNC02G01640,
OPUNC06G01480, OPUNC06G04280, OPUNC01G10620, OPUNC12G16900, OPUNC04G19360, OPUNC03G35480, MED18, OPUNC03G30000, OPUNC02G17210, OPUNC05G00550, OPUNC12G06100, OPUNC05G15930, OPUNC08G12240, OPUNC04G05140, OPUNC12G03610, OPUNC06G09680, OPUNC04G12250, EPlOPUG00000004367, OPUNC06G04570, OPUNC09G13580, OPUNC05G05040, OPUNC12G17070, OPUNC07G21220, OPUNC03G37630, OPUNC05G03860,
OPUNC11G15700, OPUNC02G35460, OPUNC02G26420, OPUNC04G16170, OPUNC08G15720, OPUNC02G28340, OPUNC06G09730, OPUNC12G14190, OPUNC03G18470, OPUNC03G09380, OPUNC06G24200, OPUNC06G09780, OPUNC07G10300, OPUNC04G13690, OPUNC02G23810, OPUNC07G11640, OPUNC02G04820, OPUNC07G04390, OPUNC07G04380, OPUNC06G13200, OPUNC05G03970, OPUNC08G16580, OPUNC08G01690, OPUNC10G00650, OPUNC05G15240,
EPlOPUG00000004670, OPUNC11G05640, OPUNC07G15060, OPUNC08G08680, OPUNC04G12550, OPUNC07G09660, OPUNC03G03970, OPUNC04G13010, OPUNC03G15880, OPUNC05G22310, OPUNC03G36730, OPUNC06G13060, OPUNC12G11100, OPUNC08G20940, OPUNC05G12290, OPUNC01G01980, OPUNC03G13800, OPUNC10G11370, OPUNC10G15240, OPUNC01G31160, OPUNC02G35150, OPUNC10G09780, OPUNC02G13120, OPUNC06G12340, OPUNC10G15480,
OPUNC11G19170, OPUNC01G37550, OPUNC05G03190, OPUNC01G35860, OPUNC01G43610, OPUNC05G01180, OPUNC02G09830, OPUNC03G25880, OPUNC08G04600, OPUNC05G14070, OPUNC04G26420, OPUNC04G15570, OPUNC05G20440, OPUNC05G22400, OPUNC04G08520, EPlOPUG00000002490, OPUNC07G09550, OPUNC08G13650, OPUNC11G06570, OPUNC07G02400, OPUNC03G11400, OPUNC04G20320, OPUNC02G20710, OPUNC06G04940, OPUNC11G13620,
OPUNC04G28350, OPUNC08G01970, OPUNC06G23830, OPUNC04G27410, OPUNC09G03300, OPUNC04G18480, OPUNC02G12910, OPUNC01G15410, OPUNC05G00850, OPUNC05G20540, OPUNC06G25300, OPUNC06G16980, OPUNC03G38830, OPUNC01G12130, OPUNC11G01370, OPUNC03G36310, OPUNC01G09640, OPUNC03G35100, OPUNC01G18060, EPlOPUG00000003210, OPUNC06G03940, OPUNC02G06450, OPUNC09G04260, OPUNC07G22750, OPUNC08G17740,
OPUNC08G05720, OPUNC11G07260, EPlOPUG00000001489, EPlOPUG00000002504, OPUNC03G38600, OPUNC08G21810, OPUNC10G03840, OPUNC12G11940, OPUNC07G22900, OPUNC02G34370, OPUNC04G26880, OPUNC01G27670, EPlOPUG00000000642, OPUNC09G11430, OPUNC09G13680, OPUNC12G13530, OPUNC06G04640, OPUNC06G23160, OPUNC05G20470, OPUNC02G24120, OPUNC01G40940, OPUNC03G10130, OPUNC03G29940, OPUNC06G12590, OPUNC01G03000,
OPUNC08G05960, OPUNC03G22630, OPUNC10G07140, OPUNC07G16340, OPUNC03G32170, OPUNC02G01250, OPUNC02G19330, OPUNC04G14370, OPUNC10G07220, OPUNC01G38510, OPUNC05G12840, OPUNC05G11670, OPUNC04G18700, OPUNC02G05170, OPUNC01G28440, OPUNC06G10590, OPUNC03G38080, EPlOPUG00000000915, OPUNC09G18310, OPUNC03G30050, OPUNC07G18700, OPUNC02G07040, OPUNC08G13100, OPUNC06G22990, OPUNC05G13200,
OPUNC01G41350, OPUNC02G33690, OPUNC03G16560, OPUNC02G04370, OPUNC04G14010, OPUNC02G06760, OPUNC03G19880, OPUNC09G01610, OPUNC04G12270, OPUNC03G19370, OPUNC04G16570, OPUNC06G00450, OPUNC06G00970, OPUNC05G16550, OPUNC03G12230, OPUNC07G21720, OPUNC01G33960, OPUNC12G10940, OPUNC10G17390, OPUNC10G08860, OPUNC05G13110, OPUNC07G21370, OPUNC09G11510, OPUNC10G12170, OPUNC01G26790,
OPUNC01G29160, OPUNC01G22970, OPUNC12G06190, OPUNC05G03730, OPUNC01G36190, OPUNC07G23710, OPUNC07G00350, OPUNC08G18060, OPUNC08G21480, OPUNC09G15670, OPUNC01G05490, OPUNC11G15260, OPUNC07G20500, OPUNC09G17710, OPUNC03G12150, OPUNC09G15150, OPUNC08G18650, OPUNC07G18900, OPUNC03G27720, OPUNC10G03390, OPUNC07G11840, OPUNC03G10080, OPUNC06G14450, OPUNC08G14020, OPUNC09G02360,
OPUNC08G05090, OPUNC06G08620, OPUNC08G19200, OPUNC04G27650, OPUNC11G08090, OPUNC07G23800, OPUNC03G18610, OPUNC01G38530, OPUNC02G32480, OPUNC08G11260, OPUNC01G34800, OPUNC11G15890, OPUNC06G18370, OPUNC05G13350, OPUNC09G13750, OPUNC04G15520, OPUNC05G07540, OPUNC05G04590, OPUNC07G20350, OPUNC10G14510, OPUNC02G15490, OPUNC10G12920, OPUNC01G41710, OPUNC03G32890, OPUNC02G27150,
OPUNC12G13950, OPUNC01G07190, OPUNC02G31550, OPUNC07G10250, OPUNC10G14730, OPUNC03G11490, OPUNC03G10690, OPUNC03G12000, OPUNC09G11060, OPUNC03G16740, OPUNC01G15800, OPUNC12G05290, OPUNC07G20870, OPUNC06G00060, OPUNC02G33440, OPUNC09G16350, OPUNC09G10980, OPUNC12G17980, OPUNC07G24760, OPUNC02G35130, OPUNC10G08810, OPUNC07G19290, OPUNC07G19360, OPUNC02G32810, OPUNC01G44220,
OPUNC11G13650, OPUNC03G16700, OPUNC04G21200, OPUNC11G15220, OPUNC08G01910, OPUNC07G04200, OPUNC11G03620, OPUNC12G17470, OPUNC03G36170, OPUNC01G12370, OPUNC02G16710, OPUNC03G23260, OPUNC08G00750, OPUNC11G17880, OPUNC09G06460, OPUNC01G05760, OPUNC10G09410, OPUNC08G12890, OPUNC08G04390, OPUNC11G02490, OPUNC07G19300, OPUNC07G10570, OPUNC07G22310, OPUNC02G16830, OPUNC01G03390,
OPUNC01G27290, OPUNC12G10920, OPUNC05G18130, OPUNC03G14900, OPUNC06G04380, OPUNC01G32990, OPUNC02G08410, OPUNC09G00800, OPUNC02G14100, OPUNC06G16740, OPUNC02G26410, OPUNC12G15800, OPUNC05G23220, OPUNC01G13620, OPUNC07G13700, OPUNC11G15040, OPUNC01G07170, OPUNC01G06300, OPUNC07G18140, OPUNC05G21070, OPUNC07G22050, OPUNC09G12520, OPUNC01G15530, OPUNC07G01250, OPUNC03G27950,
OPUNC11G05280, OPUNC01G41230, OPUNC07G22230, OPUNC02G11160, OPUNC10G18250, OPUNC09G13810, OPUNC02G18430, OPUNC01G33280, OPUNC01G29310, OP_Ba0089L24.63, OPUNC02G02690, OPUNC03G32810, OPUNC04G27290, OPUNC10G11190, OPUNC10G16000, OPUNC04G07380, EPlOPUG00000000279, OPUNC11G01270, OPUNC12G17270, OPUNC10G01050, OPUNC07G03550, OPUNC07G25310, OPUNC05G00100, OPUNC02G28220, OPUNC09G13910,
EPlOPUG00000003863, OPUNC06G24100, OPUNC12G01980, OPUNC12G00300, OPUNC02G29880, OPUNC04G21750, OPUNC07G04970, OPUNC03G06880, OPUNC08G07880, OPUNC06G25830, OPUNC01G35190, OPUNC04G15270, OPUNC09G02690, OPUNC04G06810, OPUNC12G11770, OPUNC01G34350, OPUNC01G26860, OPUNC02G17810, EPlOPUG00000004029, OPUNC09G17670, OPUNC05G16850, OPUNC07G03210, OPUNC09G09940, OPUNC12G04620, OPUNC03G02090,
OPUNC01G22220, OPUNC03G37820, OPUNC12G12160, OPUNC08G05120, OPUNC02G29670, OPUNC02G35400, OPUNC07G14040, OPUNC06G10790, OPUNC01G16230, OPUNC08G08770, OPUNC07G01720, OPUNC07G01800, OPUNC03G31510, OPUNC06G14890, OPUNC12G17060, EPlOPUG00000001135, OPUNC09G07800, OPUNC10G09700, OPUNC02G31240, OPUNC01G28890, OPUNC05G05500, OPUNC12G16110, OPUNC05G25140, OPUNC02G24520, OPUNC08G02700,
OPUNC06G13050, OPUNC12G16890, OPUNC02G16930, OPUNC09G04370, OPUNC09G13060, OPUNC06G15470, OPUNC02G10910, OP_Ba0089L24.47, OPUNC05G03150, EPlOPUG00000004738, OPUNC02G31280, OPUNC03G37340, OPUNC11G07060, OPUNC05G06950, OPUNC09G16390, OPUNC08G09930, OPUNC01G05950, OPUNC08G03080, OPUNC01G10790, OPUNC11G11080, OPUNC12G00630, OPUNC04G06170, EPlOPUG00000001106, OPUNC09G07890, OPUNC01G08980,
OPUNC01G26620, EPlOPUG00000002601, OPUNC11G16760, OPUNC05G09620, OPUNC07G17620, OPUNC05G10370, OPUNC10G15770, OPUNC02G05100, OPUNC10G07430, OPUNC04G15440, OPUNC09G08460, OPUNC02G04830, OPUNC07G23180, OPUNC11G00100, OPUNC12G00690, OPUNC10G03610, OPUNC01G08850, OPUNC06G00430, OPUNC04G14440, OPUNC11G07940, OPUNC03G28140, OPUNC02G06020, OPUNC03G28300, OPUNC05G06770, OPUNC09G17560,
OPUNC06G06440, OPUNC01G06520, OPUNC05G14170, OPUNC05G17710, OPUNC01G35800, OPUNC10G06590, OPUNC03G35010, OPUNC05G04910, OPUNC09G15430, OPUNC07G03600, OPUNC03G08010, OPUNC02G28520, OPUNC07G13910, OPUNC04G09140, OPUNC02G31070, OPUNC12G16720, OPUNC08G07280, OPUNC06G02890, OPUNC02G00710, OPUNC01G35280, OPUNC04G10890, OPUNC10G08530, OPUNC11G14970, OPUNC01G14420, OPUNC10G10460,
OPUNC05G22350, OPUNC01G44340, OPUNC04G01390, OPUNC01G27660, OPUNC08G06780, OPUNC08G00930, OPUNC08G08830, OPUNC02G25310, OPUNC02G05350, OPUNC03G32010, OPUNC05G17590, OPUNC01G31330, OPUNC07G01260, OPUNC02G23620, OPUNC02G21830, OPUNC05G20880, OPUNC03G23880, OPUNC06G24290, OPUNC06G02220, OPUNC02G10970, OPUNC10G07980, OPUNC02G28140, OPUNC07G15080, OPUNC11G02650, OPUNC09G12080,
OPUNC02G31560, OPUNC12G08640, OPUNC03G16680, OPUNC05G07190, EPlOPUG00000000993, OPUNC03G27170, OPUNC06G05270, OPUNC11G10990, OPUNC10G00620, OPUNC09G02500, OPUNC12G12930, OPUNC11G09500, OPUNC09G08650, OPUNC06G09630, OPUNC07G07410, OPUNC09G18050, OPUNC04G21490, OPUNC05G25500, OPUNC06G11090, OPUNC11G04740, OPUNC03G02200, OPUNC11G00320, OPUNC11G13370, OPUNC09G15560, OPUNC04G12330,
OPUNC12G04950, OPUNC04G11050, OPUNC01G36820, OPUNC12G02270, OPUNC07G02000, OPUNC01G22510, OPUNC01G34470, OPUNC04G19860, OPUNC02G33100, OPUNC12G16020, OPUNC05G08240, OPUNC10G12670, OPUNC01G35180, OPUNC07G18280, OPUNC01G26000, OPUNC03G22980, OPUNC04G21300, OPUNC06G18930, OPUNC08G07360, OPUNC09G17250, OPUNC04G04350, OPUNC05G04070, OPUNC12G14610, OPUNC10G08520, OPUNC03G01540,
OPUNC11G02630, OPUNC06G20230, OPUNC11G04540, OPUNC02G17240, OPUNC04G18130, OPUNC12G02900, OPUNC05G02980, OPUNC10G06080, OPUNC03G01850, OPUNC03G08790, OPUNC03G12410, OPUNC03G12370, OPUNC02G03690, OPUNC07G22320, OPUNC07G11930, OPUNC01G26950, OPUNC08G00290, OPUNC09G08290, OPUNC05G22300, OPUNC01G06880, OPUNC03G20730, OPUNC05G22360, OPUNC04G24790, EPlOPUG00000002422, OPUNC03G09550,
OPUNC05G22070, OPUNC04G09510, OPUNC02G32040, OPUNC10G12210, OPUNC11G13020, OPUNC04G26660, OPUNC01G43710, OPUNC03G15810, OPUNC08G19960, OPUNC04G17320, OPUNC08G15670, OPUNC09G03840, OPUNC12G03640, OPUNC01G21200, OPUNC08G18230, OPUNC01G00550, OPUNC08G02980, OPUNC04G13660, OPUNC10G16860, OPUNC09G16120, OPUNC12G15240, OPUNC10G06620, OPUNC06G00820, OPUNC08G00270, OPUNC07G23740
